Gut microbiome atlas model msp_0705, a genome-scale metabolic model of unclassified Lachnoclostridium (metagenomic species pangenome msp_0705): subsystems with one or two reactions
The model file names no subsystems; reactions are grouped by the subsystem or pathway that their identifiers have in BiGG, VMH, KEGG or MetaCyc, so a group may be only a fragment of its pathway.

- H2O + PPi => 2 Phosphate + 2 H+ in the cytosol. Pyrophosphate phosphohydrolase (EC 3.6.1.1), no gene assigned.
Subsystem: (aminomethyl)phosphonate degradation

- NAD + CoA + Pyruvate => NADH + CO2 + Acetyl-CoA in the cytosol. pyruvate:NAD+ 2-oxidoreductase (CoA-acetylating) (EC 1.2.4.1, 1.8.1.4, 2.3.1.12, 1.2.1.51), no gene assigned.
Subsystem: pyruvate fermentation to acetate and lactate I

- 2 O2- => O2 + H2O2 in the cytosol. Superoxide:superoxide oxidoreductase (EC 1.15.1.1), no gene assigned.
Subsystem: superoxide radicals degradation

- H2O + Glucose-1-phosphate => Phosphate + D-Glucose + H+ in the cytosol. D-Glucose-1-phosphate phosphohydrolase (EC 3.1.3.10), no gene assigned.
Subsystem: glucose and glucose-1-phosphate degradation

- Acetyl-CoA + Oxaloacetate => (3S)-Citryl-CoA in the cytosol. (3S)-Citryl-CoA oxaloacetate-lyase (EC 4.1.3.34), no gene assigned.
Subsystem: Carbon fixation pathways in prokaryotes

- L-Alanine <=> D-Alanine in the cytosol. L-Alanine racemase (EC 5.1.1.1), no gene assigned.
- ATP + 2 D-Alanine => ADP + Phosphate + H+ + Ala-Ala in the cytosol. D-AlanineD-Alanine ligase (ADP-forming) (EC 6.3.2.4), no gene assigned.
Subsystem: D-Alanine metabolism

- HMG-CoA <=> Acetyl-CoA + Acetoacetate in the cytosol. (S)-3-Hydroxy-3-methylglutaryl-CoA acetoacetate-lyase (EC 4.1.3.4), no gene assigned.
- Succinyl-CoA + Acetoacetate <=> Succinate + Acetoacetyl-CoA in the cytosol. Succinyl-CoA:3-oxo-acid CoA-transferase (EC 2.8.3.5), no gene assigned.
Subsystem: Synthesis and degradation of ketone bodies

- MTTL + O-Acetyl-L-homoserine => Acetate + L-Methionine + H+ in the cytosol. O-Acetyl-L-homoserine acetate-lyase (adding methanethiol) (EC 2.5.1.49, 4.2.99.10), no gene assigned.
Subsystem: S-methyl-5-thio-alpha-D-ribose 1-phosphate degradation II

- Acrylyl-CoA + FADH2 => FAD + Propionyl-CoA in the cytosol. Propanoyl-CoA:(acceptor) 2,3-oxidoreductase (EC 1.3.99.3), no gene assigned.
Subsystem: beta-Alanine metabolism

- PPi + Biotinyl-5-AMP => ATP + H+ + BIOT in the cytosol. Biotin:CoA ligase (AMP-forming) (EC 6.2.1.11, 6.3.4.9, 6.3.4.10, 6.3.4.11, 6.3.4.15), no gene assigned.
- Biotinyl-5-AMP + Apo-[carboxylase] => AMP + Holo-[carboxylase] in the cytosol. Biotinyl-5'-AMP:apo-[carboxylase] ligase (AMP-forming) (EC 6.3.4.9, 6.3.4.10, 6.3.4.11, 6.3.4.15), no gene assigned.
Subsystem: Biotin metabolism

- H2O + Benzoyl phosphate => Phosphate + 2 H+ + Benzoate in the cytosol. Benzoyl phosphate phosphohydrolase (EC 3.6.1.7), no gene assigned.
- NADPH + H+ + Chinone => NADP + Quinol in the cytosol. NADPH:p-benzoquinone oxidoreductase (EC 1.6.5.6, 1.6.5.2), no gene assigned.
Subsystem: Aminobenzoate degradation

- UDP-galactose + Undecaprenylphosphate <=> UMP + alpha-D-Galactosyl-diphosphoundecaprenol in the cytosol. UDP galactose:undecaprenyl-phosphate galactose phosphotransferase (EC 2.7.8.6), no gene assigned.
Subsystem: succinoglycan biosynthesis

- NADH + H+ + 5-Dehydrogluconate => NAD + GLCN in the cytosol. D-Gluconate:NAD+ 5-oxidoreductase (EC 1.1.1.69), no gene assigned.
- NADPH + H+ + 5-Dehydrogluconate => NADP + GLCN in the cytosol. D-Gluconate:NADP+ 5-oxidoreductase (EC 1.1.1.69), no gene assigned.
Subsystem: L-idonate degradation

- ATP + Sedoheptulose7-phosphate => ADP + Sedoheptulose 1,7-bisphosphate in the cytosol. ATP:Sedoheptulose 7-phosphate 1-phosphotransferase (EC 2.7.1.11), no gene assigned.
Subsystem: sedoheptulose bisphosphate bypass

- H+ + cis-Aconitate => CO2 + Itaconate in the cytosol. cis-Aconitate carboxy-lyase (EC 4.1.1.6), no gene assigned.
Subsystem: C5-Branched dibasic acid metabolism

- Pyruvate + L-Aspartate4-semialdehyde => 2 H2O + H+ + Dihydrodipicolinate in the cytosol. L-Aspartate-4-semialdehyde hydro-lyase (adding pyruvate and (EC 4.2.1.52), no gene assigned.
Subsystem: L-lysine biosynthesis I

- 2-Oxoglutarate + dTDP-4-amino-4,6-dideoxy-D-glucose => L-Glutamate + dTDP-4-oxo-6-deoxy-D-glucose in the cytosol. dTDP-4-amino-4,6-dideoxy-D-glucose:2-oxoglutarate aminotransferase (EC 2.6.1.33), no gene assigned.
Subsystem: Polyketide sugar unit biosynthesis

- D-Arabinonate => H2O + 2-Dehydro-3-deoxy-D-xylonate in the cytosol. D-Arabinonate hydro-lyase (EC 4.2.1.5), no gene assigned.
Subsystem: superpathway of pentose and pentitol degradation

- NADH + H+ + D-Lactaldehyde => NAD + (R)-1,2-Propanediol in the cytosol. (R)-Propane-1,2-diol:NAD+ oxidoreductase (EC 1.1.1.77), no gene assigned.
Subsystem: methylglyoxal degradation VI

- O-Acetyl-L-serine + Selenide <=> Acetate + H+ + Selenocysteine in the cytosol. O3-Acetyl-L-serine acetate-lyase (adding hydrogen sulfide) (EC 2.5.1.47), no gene assigned.
Subsystem: superpathway of seleno-compound metabolism

- H2O + 2-Oxepanone => H+ + 6-Hydroxyhexanoate in the cytosol. epsilon-Caprolactone lactonohydrolase (EC 3.1.1.17), no gene assigned.
Subsystem: Caprolactam degradation

- H2O + Leukotriene C4 <=> L-Glutamate + LTD4 in the cytosol. (5-Glutamyl)-peptide:amino-acid 5-glutamyltransferase (EC 2.3.2.2), no gene assigned.
Subsystem: arachidonate metabolites biosynthesis

- L-Glutamate + L-3-Cyanoalanine <=> H2O + gamma-Glutamyl-beta-cyanoalanine in the cytosol. (5-Glutamyl)-peptide:amino-acid 5-glutamyltransferase (EC 2.3.2.2), no gene assigned.
- L-Glutamate + 3-Aminopropiononitrile <=> H2O + gamma-Glutamyl-3-aminopropiononitrile in the cytosol. gamma-Glutamyl-beta-aminopropiononitrile amidohydrolase (EC 2.3.2.2), no gene assigned.
Subsystem: Cyanoamino acid metabolism

- 2-Oxoglutarate + dTDP-4-amino-4,6-dideoxy-D-galactose => L-Glutamate + dTDP-4-oxo-6-deoxy-D-glucose in the cytosol. dTDP-4-amino-4,6-dideoxy-D-galactose:2-oxoglutarate aminotransferase (EC 2.6.1.59, 2.6.1.33), no gene assigned.
Subsystem: enterobacterial common antigen biosynthesis

- H2O + 3-Ketolactose => beta-D-Glucose + 3-Keto-beta-D-galactose in the cytosol. 3-Ketolactose galactohydrolase (EC 3.2.1.23), no gene assigned.
Subsystem: lactose degradation II

- O2 + 4-Methylcatechol => 2 H+ + 3-Methyl-cis,cis-muconate in the cytosol. 4-Methylcatechol:oxygen 1,2-oxidoreductase(decyclizing) (EC 1.13.11.1), no gene assigned.
- Fumarate + Toluol => Benzylsuccinate in the cytosol. Benzylsuccinate fumarate-lyase (EC 4.1.99.11), no gene assigned.
Subsystem: Toluene degradation

- H2O + 2-Hydroxy-6-oxoocta-2,4,7-trienoate => H+ + Acrylate + Oxopent-4-enoate in the cytosol. 2-Hydroxy-6-oxoocta-2,4,7-trienoate formylhydrolase (EC 3.7.1.9), no gene assigned.
- Acetate + Lactoyl-CoA <=> Acetyl-CoA + L-Lactate in the cytosol. rxn03798 (EC 2.8.3.1), no gene assigned.
Subsystem: Styrene degradation

- H2O + 2-Hydroxy-6-oxo-octa-2,4-dienoate => H+ + Propionate + Oxopent-4-enoate in the cytosol. 2-Hydroxy-6-oxo-octa-2,4-dienoate acylhydrolase (EC 3.7.1.-), no gene assigned.
Subsystem: Ethylbenzene degradation

- UDP-N-acetyl-D-mannosamine + Undecaprenyl diphospho N-acetyl-glucosamine <=> UDP + N-Acetyl-beta-D-mannosaminyl-1,4-N-acetyl-D- glucosaminyldiphosphoundecaprenol in the cytosol. UDP-N-acetyl-D-mannosamine:N-acetyl-beta-D- (EC 2.4.1.187), no gene assigned.
Subsystem: poly(ribitol phosphate) wall teichoic acid biosynthesis I (B. subtilis)

- H2O + 2-Hydroxy-5-methyl-cis,cis-muconic semialdehyde => Formate + H+ + 2-Hydroxy-cis-hex-2,4-dienoate in the cytosol. 2-Hydroxy-5-methyl-cis,cis-muconic-semialdehyde formylhydrolase (EC 3.7.1.9), no gene assigned.
Subsystem: Xylene degradation

- S-Adenosyl-L-methionine + 5-Hydroxyferuloyl-CoA <=> S-Adenosyl-homocysteine + H+ + Sinapoyl-CoA in the cytosol. S-adenosyl-L-methionine:caffeoyl-CoA 3-O-methyltransferase (EC 2.1.1.104), no gene assigned.
Subsystem: Phenylpropanoid biosynthesis

- ribose-5-phosphate + Aminofructose 6-phosphate => Sedoheptulose7-phosphate + Iminoerythrose 4-phosphate in the cytosol. sedoheptulose-7-phosphate:D-glyceraldehyde-3-phosphate (EC 2.2.1.1), no gene assigned.
Subsystem: Biosynthesis of ansamycins

- S-Adenosyl-L-methionine + dTDP-3-amino-2,3,6-trideoxy-D-threo-hexopyranos-4-ulose => S-Adenosyl-homocysteine + H+ + dTDP-3-amino-2,3,6-trideoxy-C-methyl-D-erythro-hexopyranos-4-ulose in the cytosol. rxn04476, no gene assigned.
Subsystem: Biosynthesis of vancomycin group antibiotics

- NADH + H+ + 1-Naphthaldehyde => NAD + 1-Naphthalenemethanol in the cytosol. alcohol:NAD+ oxidoreductase (EC 1.1.1.1), no gene assigned.
- NADH + H+ + 2-Naphthaldehyde => NAD + (2-Naphthyl)methanol in the cytosol. alcohol:NAD+ oxidoreductase (EC 1.1.1.1), no gene assigned.
Subsystem: Naphthalene degradation

- NADP + 1,2-Dihydronaphthalene-1,2-diol => NADPH + H+ + 1,2-Naphthalenediol in the cytosol. 1,2-Dihydronaphthalene-1,2-diol dehydrogenase (EC 1.3.1.20), no gene assigned.
Subsystem: Metabolism of xenobiotics by cytochrome P450

- S-Adenosyl-homocysteine + H+ + Precorrin 2 => S-Adenosyl-L-methionine + Precorrin 1 in the cytosol. S-adenosyl-L-methionine:precorrin-1 C-methyltransferase (EC 2.1.1.107), no gene assigned.
- S-Adenosyl-homocysteine + H+ + Precorrin 1 => S-Adenosyl-L-methionine + UroporphyrinogenIII in the cytosol. S-adenosyl-L-methionine:uroporphyrinogen-III C-methyltransferase (EC 2.1.1.107), no gene assigned.
Subsystem: adenosylcobalamin biosynthesis II (aerobic)

- Oxalate + Formyl-CoA <=> Formate + Oxalyl-CoA in the cytosol. formyl-CoA:oxalate CoA-transferase (EC 2.8.3.16), no gene assigned.
Subsystem: oxalate degradation II

- ATP + CoA + H+ + Myristic acid => PPi + AMP + Myristoyl-CoA in the cytosol. fatty-acid--CoA ligase (tetradecanoate) (EC 6.2.1.3), no gene assigned.
Subsystem: long-chain fatty acid activation

- GDP-mannose + Dolichyl phosphate <=> GDP + Dolichyl phosphate D-mannose in the cytosol. GDPmannose:dolichyl-phosphate O-beta-D-mannosyltransferase (EC 2.4.1.83), no gene assigned.
Subsystem: N-Glycan biosynthesis

- S-Ribosylhomocysteine => Homocysteine + 4-5-dihydroxy-2-3-pentanedione in the cytosol. S-(5-deoxy-D-ribos-5-yl)-L-homocysteine homocysteine-lyase (EC 4.4.1.21), no gene assigned.
Subsystem: S-adenosyl-L-methionine cycle I

- NADPH + H+ + 3-Oxoacyl-CoA => NADP + (R)-3-Hydroxyacyl-CoA in the cytosol. (3R)-3-Hydroxyacyl-CoA:NADP+ oxidoreductase (EC 1.1.1.36), no gene assigned.
Subsystem: Fatty acid elongation

- Acyl-CoA + 1-Alkyl-sn-glycero-3-phosphate => CoA + 2-Acyl-1-alkyl-sn-glycero-3-phosphate in the cytosol. Acetyl-CoA:1-alkyl-sn-glycero-3-phosphate 2-O-acetyltransferase (EC 2.3.1.51), no gene assigned.
Subsystem: Ether lipid metabolism

- H2O + GM2 => N-Acetyl-D-chondrosamine + GM3 in the cytosol. N-Acetyl-D-galactosaminyl-(N-acetylneuraminyl)-D-galactosyl-D- (EC 3.2.1.52), no gene assigned.
Subsystem: Glycosphingolipid biosynthesis - ganglio series

- H2O + Penam => H+ + Penicilloic acid in the cytosol. Penicillin hydrolase (EC 3.5.2.6), no gene assigned.
Subsystem: Penicillin and cephalosporin biosynthesis

- 2 ATP + NH3 + H2CO3 => 2 ADP + Phosphate + H+ + Carbamoylphosphate in the cytosol. rxn07456 (EC 6.3.5.5), no gene assigned.
Subsystem: UREA CYCLE

- NADPH + H+ + 3-Oxostearoyl-CoA => NADP + 3-Hydroxystearoyl-CoA in the cytosol. rxn07573 (EC 1.1.1.-), no gene assigned.
Subsystem: Biosynthesis of unsaturated fatty acids

- O2 + 3-Fluorocatechol => 2 H+ + 2-Fluoro-cis,cis-muconate in the cytosol. 3-fluorocatechol:oxygen 1,2-oxidoreductase (EC 1.13.11.1), no gene assigned.
- O2 + 4-Fluorocatechol => 2 H+ + 3-Fluoro-cis,cis-muconate in the cytosol. 4-fluorocatechol:oxygen 1,2-oxidoreductase (EC 1.13.11.1), no gene assigned.
Subsystem: Fluorobenzoate degradation

- NAD + CoA + 2-Oxoglutarate => NADH + CO2 + Succinyl-CoA in the cytosol. 2-Oxogluterate dehydrogenase (EC 1.2.4.2, 1.8.1.4, 2.3.1.61), no gene assigned.
Subsystem: superpathway of cytosolic glycolysis (plants), pyruvate dehydrogenase and TCA cycle

- NADH + H+ + (2E)-Hexadecenoyl-[acp] => NAD + Palmitoyl-ACP in the cytosol. enoyl-[acyl-carrier-protein] reductase (NADH) (n-C16:0) (EC 1.3.1.9), no gene assigned.
Subsystem: superpathway of fatty acid biosynthesis II (plant)

- Glycerol-3-phosphate + strcoa => CoA + 1-octadecanoyl-sn-glycerol 3-phosphate in the cytosol. stearoyl-glycerol-3-phosphate O-acyltransferase (EC 2.3.1.15), no gene assigned.
Subsystem: superpathway of phospholipid biosynthesis I (bacteria)

- H2O + Luteolin 7-O-[beta-D-glucuronosyl-(1->2)-beta-D-glucuronide]-4'-O-beta-D- glucuronide => Glucuronate + Luteolin 7-O-beta-D-diglucuronide in the cytosol. beta-D-glucuronoside glucuronosohydrolase (EC 3.2.1.31), no gene assigned.
Subsystem: Flavone and flavonol biosynthesis

- Leukotriene C4 + Amino acid <=> LTD4 + 5-L-Glutamyl amino acid in the cytosol. (5-Glutamyl)-peptide:amino-acid 5-glutamyltransferase (EC 2.3.2.2), no gene assigned.
Subsystem: Arachidonic acid metabolism

- H2O + O2 + S-Sulfanylglutathione => GSH + Sulfite in the cytosol. S-sulfanylglutathione:oxygen oxidoreductase (EC 1.13.11.18), no gene assigned.
Subsystem: sulfide oxidation III (persulfide dioxygenase)

- H2O + (4S,7R)-4-Isopropenyl-7-methyl-2-oxo-oxepanone => (3S)-6-Hydroxy-3-isopropenyl-heptanoate in the cytosol. 4-isopropenyl-7-methyloxepan-2-one lactonohydrolase (EC 3.1.1.83), no gene assigned.
Subsystem: Limonene and pinene degradation

- ADP [cytosol] + Phosphate [cytosol] + 4 H+ [extracellularC] => H2O [cytosol] + ATP [cytosol] + 3 H+ [cytosol]. ATP synthase (four protons for one ATP) (periplasm) (EC 3.6.3.14, 7.1.2.2), no gene assigned.
Subsystem: ATP biosynthesis

- ADP + Phosphate + Isovaleryl-CoA => ATP + CoA + Isovaleric acid in the cytosol. 4-Methyl-2-oxopentanoate:NAD+ oxidoreductase (EC 1.2.1.25), no gene assigned.
Subsystem: L-leucine degradation I